Target: Vrk1
Organism: Mus musculus (translated from human by orthology)
Evidence: text mining, prediction, high-throughput screens or automatic expansion of pathway diagrams; not curated as such by hand
Identifier: Q80X41
Protein name: Serine/threonine-protein kinase VRK1

Text-mined or predicted regulation:
- Prkcb (Protein kinase C beta type) acts on Vrk1 [NetworKIN; PMID 17570479]
- Tp53 (Cellular tumor antigen p53) represses transcription of Vrk1 [GEREDB; PMID 16782868, 17689819, 18612383]
- Fos (Protein c-Fos) induces transcription of Vrk1 [ExTRI, PAZAR, DoRothEA confidence D; PMID 18286197]
- Transcription factors without a cited paper, each regulates transcription of Vrk1: Cebpa, E2f4, Egr1, Esr1, Ets1, Foxa1, Foxp1, Gata3, Hnf4a, Mitf, Sox2, Stat1, Tfap2c [PAZAR, DoRothEA confidence D]; Ctcf [ARACNe-GTEx, PAZAR, DoRothEA confidence D]; Hmbox1, Hoxb13 [ReMap, DoRothEA confidence D]
- Phosphorylation at Ser355 by Prkcb [KEA; PMID 17570479]
- Phosphorylation at Thr390 by Prkcb [KEA; PMID 17570479]